Menaquinone biosynthesis in Cytobacillus horneckiae

Class: Quinol/quinone metabolism. Proteins placed by automatic annotation (unreviewed entries).

Sub-pathway: menaquinol from 1,4-dihydroxy-2-naphthoate
Step 1 of 2: 1,4-dihydroxy-2-naphthoate polyprenyltransferase (EC 2.5.1.74). Genes: menA (CWS20_00170, A0A2N0ZNB2)
  an all-trans-polyprenyl diphosphate + 1,4-dihydroxy-2-naphthoate + H(+) = a 2-demethylmenaquinol + CO2 + diphosphate [RHEA:26478]
Step 2 of 2: demethylmenaquinone methyltransferase (EC 2.1.1.163). Genes: menG (CWS20_19365, A0A2N0ZCU0)
  a 2-demethylmenaquinol + S-adenosyl-L-methionine = a menaquinol + S-adenosyl-L-homocysteine + H(+) [RHEA:42640]

Not placed at a step:
Member: o-succinylbenzoate synthase (EC 4.2.1.113). Genes: menC (CWS20_13770, A0A2N0ZFJ1), menC (CWS20_10030, A0A2N0ZHU9)
  (1R,6R)-6-hydroxy-2-succinyl-cyclohexa-2,4-diene-1-carboxylate = 2-succinylbenzoate + H2O [RHEA:10196]
Member: o-succinylbenzoate--CoA ligase (EC 6.2.1.26). Genes: menE (CWS20_00195, A0A2N0ZNA4)
  2-succinylbenzoate + ATP + CoA = 2-succinylbenzoyl-CoA + AMP + diphosphate [RHEA:17009]
Member: isochorismate synthase (EC 5.4.4.2). Genes: menF (CWS20_00175, A0A2N0ZND5)
  chorismate = isochorismate [RHEA:18985]
Member: 2-succinyl-5-enolpyruvyl-6-hydroxy-3-cyclohexene-1-carboxylic-acid synthase (EC 2.2.1.9). Genes: menD (CWS20_00180, A0A2N0ZND0)
  isochorismate + 2-oxoglutarate + H(+) = 5-enolpyruvoyl-6-hydroxy-2-succinyl-cyclohex-3-ene-1-carboxylate + CO2 [RHEA:25593]
Member: 2-succinyl-6-hydroxy-2,4-cyclohexadiene-1-carboxylate synthase (EC 4.2.99.20). Genes: menH (CWS20_00185, A0A2N0ZNB8)
  5-enolpyruvoyl-6-hydroxy-2-succinyl-cyclohex-3-ene-1-carboxylate = (1R,6R)-6-hydroxy-2-succinyl-cyclohexa-2,4-diene-1-carboxylate + pyruvate [RHEA:25597]
Member: 1,4-dihydroxy-2-naphthoyl-CoA synthase (EC 4.1.3.36). Genes: menB (CWS20_23265, A0A2N0ZAV2), menB (CWS20_00190, A0A2N0ZNA2)
  2-succinylbenzoyl-CoA + H(+) = 1,4-dihydroxy-2-naphthoyl-CoA + H2O [RHEA:26562]
